A KEGG organism pathway
Organism: Gimesia benthica (Prokaryotes > Bacteria > Planctomycetota > Gimesia)
Genes are placed on KEGG's reference pathway by orthology. The organism may not use every step.

Reaction sequence 1:
(1) D-Fructose 6-phosphate <=> D-Mannose 6-phosphate. D-Mannose 6-phosphate <=> D-Fructose 6-phosphate (R00772, EC 5.3.1.8). Catalysed by mannose-6-phosphate isomerase: F1728_03600.
(2) D-Mannose 6-phosphate <=> D-Mannose 1-phosphate (R01818, EC 5.4.2.8). Catalysed by phosphomannomutase: F1728_22730, glmM (F1728_00180).
(3) D-Mannose 1-phosphate => GDP-mannose. GTP + D-Mannose 1-phosphate <=> Diphosphate + GDP-mannose (R00885, EC 2.7.7.13). Catalysed by mannose-1-phosphate guanylyltransferase: F1728_28580.

Further reactions:
  GDP-mannose => GDP-4-dehydro-6-deoxy-D-mannose. GDP-mannose <=> GDP-4-dehydro-6-deoxy-D-mannose + H2O (R00888, EC 4.2.1.47). Catalysed by GDPmannose 4,6-dehydratase: gmd (F1728_30195).
  D-Fructose => D-Fructose 6-phosphate. ATP + D-Fructose <=> ADP + D-Fructose 6-phosphate (R00760, EC 2.7.1.4). Catalysed by fructokinase: F1728_12170.
  D-Fructose 6-phosphate => D-Fructose 1,6-bisphosphate. ATP + D-Fructose 6-phosphate <=> ADP + D-Fructose 1,6-bisphosphate (R00756, EC 2.7.1.11). Catalysed by ATP-dependent phosphofructokinase / diphosphate-dependent phosphofructokinase: F1728_02870, F1728_12380, F1728_30825.
  D-Fructose 6-phosphate <=> D-Fructose 1,6-bisphosphate. Diphosphate + D-Fructose 6-phosphate <=> Orthophosphate + D-Fructose 1,6-bisphosphate (R00764, EC 2.7.1.90). Catalysed by ATP-dependent phosphofructokinase / diphosphate-dependent phosphofructokinase: F1728_02870, F1728_12380, F1728_30825.
  D-Fructose 1,6-bisphosphate <=> D-Glyceraldehyde 3-phosphate. D-Fructose 1,6-bisphosphate <=> Glycerone phosphate + D-Glyceraldehyde 3-phosphate (R01068, EC 4.1.2.13). Catalysed by fructose-bisphosphate aldolase, class I: F1728_23590; fructose-bisphosphate aldolase, class II: fbaA (F1728_09525); fructose-bisphosphate aldolase, class I: F1728_15280.
  D-Glyceraldehyde 3-phosphate <=> Glycerone phosphate (R01015, EC 5.3.1.1). Catalysed by triosephosphate isomerase (TIM): F1728_03920.
  D-Fructose 1-phosphate <=> Glycerone phosphate + D-Glyceraldehyde (R02568, EC 4.1.2.13). Catalysed by fructose-bisphosphate aldolase, class I: F1728_23590; fructose-bisphosphate aldolase, class II: fbaA; fructose-bisphosphate aldolase, class I: F1728_15280.
  (Alginate)n <=> Oligouronide with 4-deoxy-alpha-L-erythro-hex-4-enopyranuronosyl group (R03706, EC 4.2.2.3). Catalysed by poly(beta-D-mannuronate) lyase: F1728_27815.
  2-(alpha-D-Mannosyl)-3-phosphoglycerate => 2-O-(alpha-D-Mannosyl)-D-glycerate. 2-(alpha-D-Mannosyl)-3-phosphoglycerate + H2O <=> 2-O-(alpha-D-Mannosyl)-D-glycerate + Orthophosphate (R05790, EC 3.1.3.70). Catalysed by mannosyl-3-phosphoglycerate phosphatase: F1728_07490.
  L-Rhamnulose => L-Rhamnulose 1-phosphate. ATP + L-Rhamnulose <=> ADP + L-Rhamnulose 1-phosphate (R03014, EC 2.7.1.5). Catalysed by rhamnulokinase: rhaB (F1728_29100).
  L-Rhamnonate => 2-Dehydro-3-deoxy-L-rhamnonate. L-Rhamnonate <=> 2-Dehydro-3-deoxy-L-rhamnonate + H2O (R03774, EC 4.2.1.90). Catalysed by L-rhamnonate dehydratase: F1728_26720.
  D-Sorbitol <=> D-Fructose. D-Sorbitol + NAD+ <=> D-Fructose + NADH + H+ (R00875, EC 1.1.1.14). Catalysed by L-iditol 2-dehydrogenase: F1728_15905.
  alpha-D-Glucose <=> D-Fructose (R00878, EC 5.3.1.5). Catalysed by xylose isomerase: xylA (F1728_22765).
  L-Fuculose 1-phosphate => (S)-Lactaldehyde + Glycerone phosphate. L-Fuculose 1-phosphate <=> Glycerone phosphate + (S)-Lactaldehyde (R02262, EC 4.1.2.17). Catalysed by L-fuculose-phosphate aldolase: F1728_18245.
  D-Allose 6-phosphate <=> D-Allulose 6-phosphate (R09030, EC 5.3.1.6). Catalysed by ribose 5-phosphate isomerase B: rpiB (F1728_08745), rpiB (F1728_10605).
  L-Fucono-1,5-lactone => L-Fuconate. L-Fucono-1,5-lactone + H2O <=> L-Fuconate (R10689, EC 3.1.1.120). Catalysed by L-fucono-1,5-lactonase: F1728_23105.

Name of this pathway: Fructose and mannose metabolism - Gimesia benthica
KEGG pathway gim00051
Class: Metabolism > Carbohydrate metabolism

Modules complete in this genome:
  GDP-Man biosynthesis, Fru-6P => GDP-Man (M01000)
